Pathway: Phosphonate and phosphinate metabolism - Kosakonia oryzae
KEGG pathway kor00440
Organism: Kosakonia oryzae (Prokaryotes > Bacteria > Enterobacteria > Kosakonia)
Genes are placed on KEGG's reference pathway by orthology. The organism may not use every step.
Class: Metabolism > Metabolism of other amino acids

[Reactions]
- Methylphosphonate => alpha-D-Ribose 1-methylphosphonate 5-triphosphate. ATP + Methylphosphonate <=> alpha-D-Ribose 1-methylphosphonate 5-triphosphate + Adenine (R10185, EC 2.7.8.37). Catalysed by alpha-D-ribose 1-methylphosphonate 5-triphosphate synthase subunit PhnL: phnL (AWR26_23250); alpha-D-ribose 1-methylphosphonate 5-triphosphate synthase subunit PhnI: AWR26_23235; alpha-D-ribose 1-methylphosphonate 5-triphosphate synthase subunit PhnH: phnH (AWR26_23230); alpha-D-ribose 1-methylphosphonate 5-triphosphate synthase subunit PhnG: phnG (AWR26_23225).
- alpha-D-Ribose 1-methylphosphonate 5-triphosphate => alpha-D-Ribose 1-methylphosphonate 5-phosphate. alpha-D-Ribose 1-methylphosphonate 5-triphosphate + H2O <=> alpha-D-Ribose 1-methylphosphonate 5-phosphate + Diphosphate (R10186, EC 3.6.1.63). Catalysed by alpha-D-ribose 1-methylphosphonate 5-triphosphate diphosphatase: phnM (AWR26_23255).
- alpha-D-Ribose 1-methylphosphonate 5-phosphate => Methane + alpha-D-Ribose 1,2-cyclic phosphate 5-phosphate. alpha-D-Ribose 1-methylphosphonate 5-phosphate + S-Adenosyl-L-methionine + Reduced acceptor <=> alpha-D-Ribose 1,2-cyclic phosphate 5-phosphate + Methane + L-Methionine + 5'-Deoxyadenosine + Acceptor (R10204, EC 4.7.1.1). Catalysed by alpha-D-ribose 1-methylphosphonate 5-phosphate C-P lyase: AWR26_23240.
- alpha-D-Ribose 1,2-cyclic phosphate 5-phosphate => D-Ribose 1,5-bisphosphate. alpha-D-Ribose 1,2-cyclic phosphate 5-phosphate + H2O <=> D-Ribose 1,5-bisphosphate (R10205, EC 3.1.4.55). Catalysed by phosphoribosyl 1,2-cyclic phosphate phosphodiesterase: phnP (AWR26_23265).
